A KEGG organism pathway
Organism: Anomalospiza imberbis (cuckoo-finch) (Eukaryotes > Animals > Birds > Passeriformes)
Derived from the reference map by orthology, which does not show that the pathway is active here.
Only part of this genome's gene assignments is listed here.

Interactions and regulation (reference wiring, genes placed by orthology)
* Key: -> activation, -| inhibition, => induced expression, =| repressed expression, --- binding, -+- dissociation, ..> indirect effect, -/- lost interaction, ... state change.
* PTCH1/PTCH2 -| SMO
* IHH/SHH --- DISP1
* the complex of ARRB1 + KIF3A -> GLI1/GLI2/GLI3
* GLI1/GLI2/GLI3 --- SUFU; KIF7
* KIF3A --- ARRB1
* HHIP -| IHH/SHH
* IHH/SHH -> PTCH1/PTCH2; BOC/CDON
* PTCH1/PTCH2 --- BOC/CDON
* MGRN1 -| SMO
* MOSMO -| SMO
* EVC --- SMO
* SMO --- ARRB1
* CSNK1A1/CSNK1D -> SMO (phosphorylation)
* GLI1/GLI2/GLI3 =| GLI1/GLI2/GLI3; PTCH1/PTCH2; HHIP; CCND1/CCND2; BCL2
* CUL1 --- BTRC/FBXW11
* The complex of CUL1 + BTRC/FBXW11 ubiquitinates GLI1/GLI2/GLI3
* The complex of CUL3 + SPOPL/SPOP ubiquitinates SUFU
* CUL3 --- SPOPL/SPOP
* The complex of SPOPL/SPOP + CUL3 ubiquitinates GLI1/GLI2/GLI3
* GLI1/GLI2/GLI3 => GLI1/GLI2/GLI3; PTCH1/PTCH2; HHIP; CCND1/CCND2; BCL2

Genes
* BCL2 (137478259): apoptosis regulator Bcl-2 [K02161]
* GSK3B (137469328): glycogen synthase kinase 3 beta [K03083; EC 2.7.11.26]
* CUL1 (137481380): cullin 1 [K03347]
* BTRC (137478210): F-box and WD-40 domain protein 1/11 [K03362]
* FBXW11 (137482856): F-box and WD-40 domain protein 1/11 [K03362]
* CUL3 (137480066): cullin 3 [K03869]
* ARRB1 (137468745): beta-arrestin [K04439]
* CCND1 (137476142): G1/S-specific cyclin-D1 [K04503]
* PTCH1 (137464965): patched 1 [K06225]
* SMO (137473559): smoothened [K06226]
* SUFU (137478226): suppressor of fused [K06229]
* GLI3 (137480747): zinc finger protein GLI3 [K06230]
* HHIP (137472536): hedgehog interacting protein [K06231]
* CSNK1A1 (137483268): casein kinase 1, alpha [K08957; EC 2.7.11.1]
* CSNK1D (137485339): casein kinase 1, delta [K08959; EC 2.7.11.1]
* CCND2 (137474319): G1/S-specific cyclin-D2 [K10151]
* KIF3A (137482983): kinesin family member 3A [K10394]
* SPOPL (137476820): speckle-type POZ protein [K10523]
* SPOP (137486538): speckle-type POZ protein [K10523]
* MGRN1 (137483499): E3 ubiquitin-protein ligase MGRN1 [K10604; EC 2.3.2.27]
* PTCH2 (137478618): patched 2 [K11101]
* SHH (137463403): sonic hedgehog [K11988]
* IHH (137477020): indian hedgehog [K11989]
* GLI1 (137486949): zinc finger protein GLI1 [K16797]
* GLI2 (137476941): zinc finger protein GLI2 [K16798]
* KIF7 (137481822): kinesin family member 7 [K18806]
* EVC (137473011): ellis van creveld syndrome protein 1 [K19605]
* BOC (137468876): brother of CDO [K20020]
* CDON (137462043): cell adhesion molecule-related/down-regulated by oncogenes [K20033]
* MOSMO (137483658): modulator of smoothened protein [K23663]
* DISP1 (137471337): protein dispatched 1 [K24680]

The pathway described above: Hedgehog signaling pathway - Anomalospiza imberbis (cuckoo-finch)
KEGG pathway aib04340
Class: Environmental Information Processing > Signal transduction

The Hedgehog (Hh) signaling pathway has numerous roles in the control of cell proliferation, tissue patterning, stem cell maintenance and development. The primary cilium is an important center for transduction of the Hedgehog signal in vertebrates. In Hh's absence, the Ptch receptor localizes to the cilium, where it inhibits Smo activation. Gli proteins are phosphorylated by PKA, CKI and GSK3B and partially degraded into truncated Gli repressor form (GliR) that suppresses Hh target gene transcription in the nucleus. In Hh's presence, Ptch disappears from the cilium, and activated Smo contributes to the translocation of the protein complex Gli, Sufu, Kif7 to ciliary tip, where Gli dissociates from the negative regulator Sufu. The production of Gli activator form (GliA) occurs and the increased nuclear accumulation of GliA results in activation transcription of Hh target genes.
